Organism: Manihot esculenta
Source: MapMan bin assignment (MapMan store resource 540)

Genes assigned to this bin (3):
- LOC110605325 (plant UBX domain-containing protein 7)
- LOC110617903 (plant UBX domain-containing protein 9)
- LOC110628094 (plant UBX domain-containing protein 8)

MapMan bin: Protein homeostasis > autophagy > phagophore expansion > ATG8-binding cargo receptor activities > cargo receptor protein (PUX7/8/9/13)
Identifier: 19.3.3.1.4
Parent bin: Protein homeostasis > autophagy > phagophore expansion > ATG8-binding cargo receptor activities
